Molybdopterin biosynthesis in Vibrio anguillarum

Class: Cofactor biosynthesis. Proteins placed by automatic annotation (unreviewed entries).

Member: molybdopterin synthase (EC 2.8.1.12). Genes: moaE (DYL72_12910, A0A289GAL8)
  2 [molybdopterin-synthase sulfur-carrier protein]-C-terminal-Gly-aminoethanethioate + cyclic pyranopterin phosphate + H2O = molybdopterin + 2 [molybdopterin-synthase sulfur-carrier protein]-C-terminal Gly-Gly + 2 H(+) [RHEA:26333]
Member: molybdopterin molybdotransferase (EC 2.10.1.1). Genes: DYL72_19395 (A0A289GFX4)
  adenylyl-molybdopterin + molybdate = Mo-molybdopterin + AMP + H(+) [RHEA:35047]
Member: GTP 3',8-cyclase (EC 4.1.99.22). Genes: moaA (DYL72_12890, A0A1Q1GGS8)
  GTP + AH2 + S-adenosyl-L-methionine = (8S)-3',8-cyclo-7,8-dihydroguanosine 5'-triphosphate + 5'-deoxyadenosine + L-methionine + A + H(+) [RHEA:49576]
Member: cyclic pyranopterin monophosphate synthase (EC 4.6.1.17). Genes: moaC (DYL72_12900, A0A191W2R5)
  (8S)-3',8-cyclo-7,8-dihydroguanosine 5'-triphosphate = cyclic pyranopterin phosphate + diphosphate [RHEA:49580]
Other members. Genes: moaB (DYL72_12895, A0A191W2R4), DYL72_12905 (A0A191W2R6), mobB (DYL72_00190, A0A289GCA1)
